Pathway: D-Amino acid metabolism - Ancylobacter polymorphus
KEGG pathway apol00470
Organism: Ancylobacter polymorphus (Prokaryotes > Bacteria > Alphaproteobacteria > Ancylobacter)
The steps and any description are KEGG's general ones. This genome's genes are matched to them by orthology.
Class: Metabolism > Metabolism of other amino acids

Hydroxyproline degradation, trans-4-hydroxy-L-proline => 2-oxoglutarate (module M00948, partly present)
1) Hydroxyproline <=> cis-4-Hydroxy-D-proline (R03296, EC 5.1.1.8). Catalysed by 4-hydroxyproline epimerase: K9D25_02005.
2) cis-4-Hydroxy-D-proline => 1-Pyrroline-4-hydroxy-2-carboxylate. Reaction R11428. No gene is listed for this step.
3) 1-Pyrroline-4-hydroxy-2-carboxylate => 2,5-Dioxopentanoate. 1-Pyrroline-4-hydroxy-2-carboxylate + H2O <=> 2,5-Dioxopentanoate + Ammonia (R02280, EC 3.5.4.22). Catalysed by 1-pyrroline-4-hydroxy-2-carboxylate deaminase: K9D25_01995.
4) 2,5-Dioxopentanoate => 2-Oxoglutarate. 2,5-Dioxopentanoate + NADP+ + H2O <=> 2-Oxoglutarate + NADPH + H+ (R00264, EC 1.2.1.26). Catalysed by 2,5-dioxopentanoate dehydrogenase: K9D25_15460.

Further reactions
- D-Ornithine <=> 5-Amino-2-oxopentanoic acid. D-Ornithine + 2-Oxo acid <=> 5-Amino-2-oxopentanoic acid + D-Amino acid (R02459, EC 2.6.1.21). Catalysed by D-alanine transaminase: K9D25_15275.
- D-Arginine <=> 5-Guanidino-2-oxopentanoate. D-Arginine + 2-Oxo acid <=> 5-Guanidino-2-oxopentanoate + D-Amino acid (R02924, EC 2.6.1.21). Catalysed by D-alanine transaminase: K9D25_15275.
- L-Alanine <=> D-Alanine (R00401, EC 5.1.1.1). Catalysed by alanine racemase: alr (K9D25_18315), alr (K9D25_18865).
- D-Alanine <=> Pyruvate. D-Alanine + 2-Oxoglutarate <=> Pyruvate + D-Glutamate (R01148, EC 2.6.1.21). Catalysed by D-alanine transaminase: K9D25_15275.
- D-Alanine => D-Alanyl-D-alanine. ATP + 2 D-Alanine <=> ADP + Orthophosphate + D-Alanyl-D-alanine (R01150, EC 6.3.2.4). Catalysed by D-alanine-D-alanine ligase: K9D25_09245.
- D-Alanine <=> Pyruvate. D-Amino acid + Pyruvate <=> 2-Oxo acid + D-Alanine (R01344, EC 2.6.1.21). Catalysed by D-alanine transaminase: K9D25_15275.
- L-Aspartate <=> D-Aspartate (R00491, EC 5.1.1.13). Catalysed by aspartate racemase: K9D25_16735.
- D-Glutamine => D-Glutamate. D-Glutamine + H2O <=> D-Glutamate + Ammonia (R01579, EC 3.5.1.2). Catalysed by glutaminase: K9D25_00750; phosphoribosylformylglycinamidine synthase subunit PurQ / glutaminase: purQ (K9D25_13935).
- D-Glutamate => UDP-N-acetylmuramoyl-L-alanyl-D-glutamate. ATP + UDP-N-acetylmuramoyl-L-alanine + D-Glutamate <=> ADP + Orthophosphate + UDP-N-acetylmuramoyl-L-alanyl-D-glutamate (R02783, EC 6.3.2.9). Catalysed by UDP-N-acetylmuramoylalanine--D-glutamate ligase: murD (K9D25_09220).
- N-Acetyl-D-glutamate <=> N-Acetyl-L-glutamate (R13097, EC 5.1.1.25). Catalysed by L-Ala-D/L-Glu epimerase / N-acetyl-D-glutamate racemase: ycjG (K9D25_14165).
- L-Glutamate <=> D-Glutamate (R00260, EC 5.1.1.3). Catalysed by glutamate racemase: murI (K9D25_13900).
- D-Phenylalanine => Phenylpyruvate. D-Phenylalanine + H2O + Quinone <=> Phenylpyruvate + Ammonia + Hydroquinone (R01374, EC 1.4.5.1). Catalysed by D-amino-acid dehydrogenase: K9D25_00410, K9D25_18320, K9D25_22540.
- D-Phenylalanine <=> Phenylpyruvate. D-Phenylalanine + 2-Oxoglutarate <=> Phenylpyruvate + D-Glutamate (R01582, EC 2.6.1.21). Catalysed by D-alanine transaminase: K9D25_15275.
- L-Proline <=> D-Proline (R01255, EC 5.1.1.4). Catalysed by proline racemase: K9D25_00985, K9D25_01000.
- LL-2,6-Diaminoheptanedioate <=> meso-2,6-Diaminoheptanedioate (R02735, EC 5.1.1.7). Catalysed by diaminopimelate epimerase: dapF (K9D25_07795).
- meso-2,6-Diaminoheptanedioate => L-Lysine. meso-2,6-Diaminoheptanedioate <=> L-Lysine + CO2 (R00451, EC 4.1.1.20). Catalysed by diaminopimelate decarboxylase: lysA (K9D25_07565).
- D-Lysine => 6-Amino-2-oxohexanoate. D-Lysine + 2-Oxo acid <=> 6-Amino-2-oxohexanoate + D-Amino acid (R02851, EC 2.6.1.21). Catalysed by D-alanine transaminase: K9D25_15275.
